RNA processing > RNA surveillance > exosome complex > EXO9 core complex > component RRP41
Malus domestica, MapMan bin assignment (PLAZA 5.0)

Identifier: 16.4.1.1.2
Parent bin: RNA processing > RNA surveillance > exosome complex > EXO9 core complex

Genes assigned to this bin (3):
- MD01G1224600
- MD16G1191800
- MD13G1191700
